Organism: Mus musculus (translated from human by orthology)

Regulation collected from pathway and interaction resources:
Acvr1b (Activin receptor type-1B) acts on [this gene product] [HPRD, PhosphoPoint; PMID 11279102]
Acvr2b (Activin receptor type-2B) acts on [this gene product] [HPRD, PhosphoPoint; PMID 11279102]
Egfr (Epidermal growth factor receptor) acts on [this gene product] [HPRD, PhosphoPoint; PMID 9819414]
Insr (Insulin receptor) acts on [this gene product] [HPRD, PhosphoPoint; PMID 9819414]
Met acts on [this gene product] [HPRD, PhosphoPoint; PMID 15546961]
Pdgfra (Platelet-derived growth factor receptor alpha) acts on [this gene product] [HPRD, PhosphoPoint; PMID 9819414]
Pdgfrb (Platelet-derived growth factor receptor beta) acts on [this gene product] [HPRD, PhosphoPoint; PMID 9819414]
Signalling regulators without a cited paper, each acts on [this gene product]: Mapk1 [iPTMnet]
Phosphorylation at Thr104 by Mapk1 [PhosphoSite]
Binding partners, no direction known: Fnbp1 [HINT, HPRD, IntAct, Lit-BM-17, SPIKE; PMID 11438682, 14596906, 17145710]; Snx1 [HINT, HPRD, IntAct; PMID 11102511, 33961781, 35271311, 9819414]; [this gene product] [HINT, HPRD; PMID 11102511, 9819414]; Snx32 [HINT, HuRI, IntAct; PMID 33961781, 32296183]; Snx6 [Cui2007, HINT, HPRD, HuRI, IntAct, Lit-BM-17, NetPath, Wang; PMID 33961781, 35271311, 11279102, 21988832, 32296183]

Target: Snx2
Identifier: Q9CWK8
Protein name: Sorting nexin-2